S-adenosylmethioninamine biosynthesis in Xiphophorus maculatus

Class: Amine and polyamine biosynthesis. Proteins placed by automatic annotation (unreviewed entries).

Sub-pathway: S-adenosylmethioninamine from S-adenosyl-L-methionine
Step 1 of 1: adenosylmethionine decarboxylase (EC 4.1.1.50). Genes: ENSXMAG00000005067.2 (M3ZS91)
  S-adenosyl-L-methionine + H(+) = S-adenosyl 3-(methylsulfanyl)propylamine + CO2 [RHEA:15981]
